Protein homeostasis > proteolysis > metallopeptidase activities > M48 families > zinc metalloprotease (PGM48)
Solanum tuberosum, MapMan bin assignment (PLAZA 5.0)

Identifier: 19.4.5.5.1
Parent bin: Protein homeostasis > proteolysis > metallopeptidase activities > M48 families

Genes assigned to this bin (1):
- LOC102585296 (uncharacterized LOC102585296)
